Organism: Paenacidovorax monticola. Proteins placed by automatic annotation (unreviewed entries).

Member: 3-deoxy-8-phosphooctulonate synthase (EC 2.5.1.55). Genes: kdsA (H9L24_08790, A0A7H0HJW9)
  D-arabinose 5-phosphate + phosphoenolpyruvate + H2O = 3-deoxy-alpha-D-manno-2-octulosonate-8-phosphate + phosphate [RHEA:14053]

Pathway: lipopolysaccharide biosynthesis (bacterial outer membrane biogenesis) in Paenacidovorax monticola.
